Purine and Pyrimidine Biosynthesis in Natribacillus halophilus DSM 21771
Subsystem of EMBL GEMs Natribacillus halophilus DSM 21771, a genome-scale metabolic model of Natribacillus halophilus DSM 21771. It holds 17 reactions and 18 genes.
The model file names no subsystems; reactions are grouped by the subsystem or pathway that their identifiers have in BiGG, VMH, KEGG or MetaCyc, so a group may be only a fragment of its pathway.

- L-Aspartate + GTP + IMP -> N6-(1,2-Dicarboxyethyl)-AMP + GDP + 2 H+ + Phosphate in the cytosol. Adenylosuccinate synthase (EC 6.3.4.4), encoded by WP_090396321.1.
- N6-(1,2-Dicarboxyethyl)-AMP <-> AMP + Fumarate in the cytosol. Adenylsuccinate lyase (EC 4.3.2.2), encoded by WP_090398583.1.
- (S)-2-[5-Amino-1-(5-phospho-D-ribosyl)imidazole-4-carboxamido]succinate <-> 5-Amino-1-(5-Phospho-D-ribosyl)imidazole-4-carboxamide + Fumarate in the cytosol. Adenylosuccinate lyase (EC 4.3.2.2), encoded by WP_090398583.1.
- 10-Formyltetrahydrofolate + 5-Amino-1-(5-Phospho-D-ribosyl)imidazole-4-carboxamide <-> 5-Formamido-1-(5-phospho-D-ribosyl)imidazole-4-carboxamide + 5,6,7,8-Tetrahydrofolate in the cytosol. Phosphoribosylaminoimidazolecarboxamide formyltransferase (EC 2.1.2.3), encoded by WP_090398568.1.
- 10-Formyltetrahydrofolate + N1-(5-Phospho-D-ribosyl)glycinamide <-> N2-Formyl-N1-(5-phospho-D-ribosyl)glycinamide + H+ + 5,6,7,8-Tetrahydrofolate in the cytosol. Phosphoribosylglycinamide formyltransferase (EC 2.1.2.2), encoded by WP_090398569.1.
- L-Aspartate + Carbamoyl phosphate -> N-Carbamoyl-L-aspartate + H+ + Phosphate in the cytosol. Aspartate carbamoyltransferase (EC 2.1.3.2), encoded by WP_090397338.1.
- (S)-Dihydroorotate + H2O <-> N-Carbamoyl-L-aspartate + H+ in the cytosol. Dihydroorotase (EC 3.5.2.3), no gene assigned.
- ATP + L-Glutamine + H2O + UTP -> ADP + CTP + L-Glutamate + 2 H+ + Phosphate in the cytosol. CTP synthase (glutamine) (EC 6.3.4.2), encoded by WP_090396224.1.
- (S)-Dihydroorotate + O2 -> Hydrogen peroxide + Orotate in the cytosol. Dihydoorotic acid dehydrogenase  irreversible (EC 1.3.99.11), encoded by WP_090397341.1 and WP_090397490.1.
- Orotidine 5'-phosphate + Diphosphate <-> Orotate + 5-Phospho-alpha-D-ribose 1-diphosphate in the cytosol. Orotate phosphoribosyltransferase (EC 2.4.2.10), encoded by WP_090397344.1.
- L-Glutamine + H2O + 5-Phospho-alpha-D-ribose 1-diphosphate -> L-Glutamate + Diphosphate + 5-Phospho-beta-D-ribosylamine in the cytosol. Glutamine phosphoribosyldiphosphate amidotransferase (EC 2.4.2.14), encoded by WP_090398573.1.
- ATP + Glycine + 5-Phospho-beta-D-ribosylamine <-> ADP + N1-(5-Phospho-D-ribosyl)glycinamide + H+ + Phosphate in the cytosol. Phosphoribosylglycinamide synthase (EC 6.3.4.13), encoded by WP_090398565.1.
- H2O + IMP + NAD+ -> H+ + NADH + Xanthosine 5'-phosphate in the cytosol. IMP dehydrogenase (EC 1.1.1.205), encoded by WP_090395934.1 or WP_090398767.1 or WP_090399946.1.
- ATP + L-Glutamine + H2O + Xanthosine 5'-phosphate -> AMP + L-Glutamate + GMP + 2 H+ + Diphosphate in the cytosol. GMP synthase (EC 6.3.5.2), encoded by WP_090398674.1.
- DATP + GMP <-> DADP + GDP in the cytosol. Guanylate kinase  GMPdATP (EC 2.7.4.8), encoded by WP_090397492.1.
- H+ + Orotidine 5'-phosphate -> CO2 + UMP in the cytosol. Orotidine-5'-phosphate decarboxylase (EC 4.1.1.23), encoded by WP_090397342.1.
- 5-amino-1-(5-phospho-D-ribosyl)imidazole-4-carboxylate + L-Aspartate + ATP -> (S)-2-[5-Amino-1-(5-phospho-D-ribosyl)imidazole-4-carboxamido]succinate + ADP + H+ + Phosphate in the cytosol. Phosphoribosylaminoimidazolesuccinocarboxamide synthase (EC 6.3.2.6), encoded by WP_090398581.1.